Carbapenem biosynthesis - Salinimonas iocasae
KEGG pathway salk00332
Organism: Salinimonas iocasae (Prokaryotes > Bacteria > other Gammaproteobacteria > Salinimonas)
Genes are placed on KEGG's reference pathway by orthology. The organism may not use every step.
Class: Metabolism > Biosynthesis of other secondary metabolites

Carbapenems are broad-spectrum beta-lactam antibiotics, which are often considered as the antibiotics of last resort. A naturally occurring carbapenem, thienamycin, was first discovered in Streptomyces cattleya. This diagram shows how a simple carbapenem, carbapenem-3-carboxylate, is synthesized from malonyl-CoA and pyrroline-5-carboxylate. For structurally complex carbapenems, such as thienamycin, olivanic acid, epi-thienamycin and carbapenems of the OA-6129 group, uncertainty remains about the mechanism and timing for the inversion of the C-5 carbapenam bridgehead, the desaturation of the C-2/C-3 bond and the attachment of the C-2 and C-6 side chains.

## Reactions
* L-Glutamate => L-Glutamyl 5-phosphate. ATP + L-Glutamate <=> ADP + L-Glutamyl 5-phosphate (R00239, EC 2.7.2.11). Catalysed by glutamate 5-kinase: proB (FBQ74_08965), proB (FBQ74_16960).
* L-Glutamyl 5-phosphate => L-Glutamate 5-semialdehyde. L-Glutamate 5-semialdehyde + Orthophosphate + NADP+ <=> L-Glutamyl 5-phosphate + NADPH + H+ (R03313, EC 1.2.1.41). Catalysed by glutamate-5-semialdehyde dehydrogenase: FBQ74_08960.
